Anaplerotic Reactions in Novosphingobium subterraneum DSM 12447
Subsystem of EMBL GEMs Novosphingobium subterraneum DSM 12447, a genome-scale metabolic model of Novosphingobium subterraneum DSM 12447. It holds 6 reactions and 6 genes.
The model file names no subsystems; reactions are grouped by the subsystem or pathway that their identifiers have in BiGG, VMH, KEGG or MetaCyc, so a group may be only a fragment of its pathway.

1. Malate synthase, EC 2.3.3.9
   Acetyl-CoA + Glyoxylate + H2O → CoA + H+ + L-Malate  (cytosol)
   Genes: WP_039337952.1

2. Malic enzyme (NADP), EC 1.1.1.40
   L-Malate + NADP+ → CO2 + NADPH + Pyruvate  (cytosol)
   Genes: WP_039332981.1

3. Inorganic diphosphatase, EC 3.6.1.1
   H2O + Diphosphate → H+ + 2 Phosphate  (cytosol)
   Genes: WP_039333549.1 or WP_039337042.1

4. Inorganic triphosphatase, EC 3.6.1.25
   H2O + Inorganic triphosphate → H+ + Phosphate + Diphosphate  (cytosol)
   Genes: WP_039337042.1

5. Phosphoenolpyruvate carboxylase, EC 4.1.1.31
   CO2 + H2O + Phosphoenolpyruvate → H+ + Oxaloacetate + Phosphate  (cytosol)
   Genes: WP_039335136.1

6. Phosphoenolpyruvate carboxykinase, EC 4.1.1.49
   ATP + Oxaloacetate → ADP + CO2 + Phosphoenolpyruvate  (cytosol)
   Genes: WP_039331574.1